MapMan bin: Protein modification > phosphorylation > protein serine/threonine phosphatase superfamily > PPM/PP2C Mn/Mg-dependent phosphatase families
Species: Trifolium pratense
Database: MapMan bin assignment (PLAZA 5.0)
Identifier: 18.4.25.2
Parent bin: Protein modification > phosphorylation > protein serine/threonine phosphatase superfamily
Child terms with annotated genes: Protein modification > phosphorylation > protein serine/threonine phosphatase superfamily > PPM/PP2C Mn/Mg-dependent phosphatase families > clade A phosphatase (7); Protein modification > phosphorylation > protein serine/threonine phosphatase superfamily > PPM/PP2C Mn/Mg-dependent phosphatase families > clade J phosphatase (1); Protein modification > phosphorylation > protein serine/threonine phosphatase superfamily > PPM/PP2C Mn/Mg-dependent phosphatase families > clade B phosphatase (2); Protein modification > phosphorylation > protein serine/threonine phosphatase superfamily > PPM/PP2C Mn/Mg-dependent phosphatase families > clade C phosphatase (6); Protein modification > phosphorylation > protein serine/threonine phosphatase superfamily > PPM/PP2C Mn/Mg-dependent phosphatase families > clade D phosphatase (15); Protein modification > phosphorylation > protein serine/threonine phosphatase superfamily > PPM/PP2C Mn/Mg-dependent phosphatase families > clade E phosphatase (11); Protein modification > phosphorylation > protein serine/threonine phosphatase superfamily > PPM/PP2C Mn/Mg-dependent phosphatase families > clade F phosphatase (10); Protein modification > phosphorylation > protein serine/threonine phosphatase superfamily > PPM/PP2C Mn/Mg-dependent phosphatase families > clade G phosphatase (DBP) (7); Protein modification > phosphorylation > protein serine/threonine phosphatase superfamily > PPM/PP2C Mn/Mg-dependent phosphatase families > clade H phosphatase (5); Protein modification > phosphorylation > protein serine/threonine phosphatase superfamily > PPM/PP2C Mn/Mg-dependent phosphatase families > clade I phosphatase (3)

Protein modification > phosphorylation > protein serine/threonine phosphatase superfamily > PPM/PP2C Mn/Mg-dependent phosphatase families > clade A phosphatase (7):
TPR.G18102 TPR.G9449 TPR.G22896 TPR.G3527 TPR.G18785 TPR.G2866 TPR.G38910

Protein modification > phosphorylation > protein serine/threonine phosphatase superfamily > PPM/PP2C Mn/Mg-dependent phosphatase families > clade J phosphatase (1):
TPR.G25700

Protein modification > phosphorylation > protein serine/threonine phosphatase superfamily > PPM/PP2C Mn/Mg-dependent phosphatase families > clade B phosphatase (2):
- TPR.G5093
- TPR.G29023

Protein modification > phosphorylation > protein serine/threonine phosphatase superfamily > PPM/PP2C Mn/Mg-dependent phosphatase families > clade C phosphatase (6):
TPR.G14483, TPR.G3215, TPR.G23265, TPR.G13853, TPR.G28666, TPR.G3059

Protein modification > phosphorylation > protein serine/threonine phosphatase superfamily > PPM/PP2C Mn/Mg-dependent phosphatase families > clade D phosphatase (15):
- TPR.G21467
- TPR.G23657
- TPR.G32111
- TPR.G27113
- TPR.G32738
- TPR.G13243
- TPR.G32341
- TPR.G2483
- TPR.G13361
- TPR.G19491
- TPR.G31978
- TPR.G10411
- TPR.G23686
- TPR.G26553
- TPR.G10935

Protein modification > phosphorylation > protein serine/threonine phosphatase superfamily > PPM/PP2C Mn/Mg-dependent phosphatase families > clade E phosphatase (11):
- TPR.G12987
- TPR.G1631
- TPR.G19294
- TPR.G22304
- TPR.G22768
- TPR.G2896
- TPR.G31798
- TPR.G35548
- TPR.G35828
- TPR.G36319
- TPR.G5193

Protein modification > phosphorylation > protein serine/threonine phosphatase superfamily > PPM/PP2C Mn/Mg-dependent phosphatase families > clade F phosphatase (10):
- TPR.G10442
- TPR.G14019
- TPR.G17283
- TPR.G1861
- TPR.G22531
- TPR.G25228
- TPR.G30367
- TPR.G38880
- TPR.G40551
- TPR.G7950

Protein modification > phosphorylation > protein serine/threonine phosphatase superfamily > PPM/PP2C Mn/Mg-dependent phosphatase families > clade G phosphatase (DBP) (7):
TPR.G10109, TPR.G12537, TPR.G15787, TPR.G27333, TPR.G3023, TPR.G33905, TPR.G38143

Protein modification > phosphorylation > protein serine/threonine phosphatase superfamily > PPM/PP2C Mn/Mg-dependent phosphatase families > clade H phosphatase (5):
- TPR.G17528
- TPR.G1647
- TPR.G20733
- TPR.G17710
- TPR.G28114

Protein modification > phosphorylation > protein serine/threonine phosphatase superfamily > PPM/PP2C Mn/Mg-dependent phosphatase families > clade I phosphatase (3):
TPR.G1882, TPR.G3358, TPR.G38864
